TCA cycle in Streptomyces guanduensis CGMCC 4 2022
Subsystem of EMBL GEMs Streptomyces guanduensis CGMCC 4 2022, a genome-scale metabolic model of Streptomyces guanduensis CGMCC 4 2022. It holds 4 reactions and 4 genes.
The model file names no subsystems; reactions are grouped by the subsystem or pathway that their identifiers have in BiGG, VMH, KEGG or MetaCyc, so a group may be only a fragment of its pathway.

- 2-Oxoglutarate + CoA + H+ + Oxidized ferredoxin -> CO2 + Succinyl-CoA + Reduced ferredoxin in the cytosol. 2-oxoglutarate synthase (rev) (EC 1.2.7.3), no gene assigned.
- ATP + Bicarbonate + Pyruvate -> ADP + H+ + Oxaloacetate + Phosphate in the cytosol. Pyruvate carboxylase (EC 6.4.1.1), encoded by WP_093784033.1 or WP_093786947.1.
- NAD+ + Dihydrolipoamide -> H+ + NADH + Lipoamide in the cytosol. Pyruvate dehydrogenase (dihydrolipoamide dehydrogenase) reversible (EC 1.8.1.4), encoded by WP_093782738.1 and WP_093786235.1.
- 2-Oxoglutarate + H+ + Lipoamide <-> CO2 + S Succinyldihydrolipoamide in the cytosol. Oxoglutarate dehydrogenase (lipoamide) (EC 1.2.4.2), no gene assigned.